Protein homeostasis > autophagy > nucleation complexes
Beta vulgaris subsp. vulgaris, MapMan bin assignment (MapMan store resource 534)

Identifier: 19.3.2
Parent bin: Protein homeostasis > autophagy
Child terms with annotated genes: Protein homeostasis > autophagy > nucleation complexes > phosphatidylinositol 3-kinase component VPS34/PI3K (1); Protein homeostasis > autophagy > nucleation complexes > regulatory component VPS30/ATG6 (1); Protein homeostasis > autophagy > nucleation complexes > auxiliary ATG6-stability component TRAF1 (2); Protein homeostasis > autophagy > nucleation complexes > regulatory kinase component VPS15 (1); Protein homeostasis > autophagy > nucleation complexes > complex-I component ATG14 (1); Protein homeostasis > autophagy > nucleation complexes > complex-II component VPS38/UVRAG (1)

Protein homeostasis > autophagy > nucleation complexes > phosphatidylinositol 3-kinase component VPS34/PI3K (1):
bv6_148700_wcrq

Protein homeostasis > autophagy > nucleation complexes > regulatory component VPS30/ATG6 (1):
- bv1_003180_doeg

Protein homeostasis > autophagy > nucleation complexes > auxiliary ATG6-stability component TRAF1 (2):
bv3_056680_eiwp, bv3_056690_ccqm

Protein homeostasis > autophagy > nucleation complexes > regulatory kinase component VPS15 (1):
bv8_197640_iytg

Protein homeostasis > autophagy > nucleation complexes > complex-I component ATG14 (1):
bv8_198300_kocx

Protein homeostasis > autophagy > nucleation complexes > complex-II component VPS38/UVRAG (1):
bv4_096440_zcra
